# RNA biosynthesis > RNA polymerase II-dependent transcription > transcription co-activation > MEDIATOR complex > middle module > component MED10

Organism: Marchantia polymorpha
Source: MapMan bin assignment (MapMan store resource 538)

Genes assigned to this bin (1):
- mapoly0151s0039

Identifier: 15.3.4.4.2.4
Parent bin: RNA biosynthesis > RNA polymerase II-dependent transcription > transcription co-activation > MEDIATOR complex > middle module
